Organism: Trichormus variabilis SAG 1403-4b. Proteins placed by automatic annotation (unreviewed entries).

Sub-pathway: agmatine from L-arginine
Step 1 of 1: arginine decarboxylase (EC 4.1.1.19). Genes: speA (DSM107003_24760, A0A3S1A991)
  L-arginine + H(+) = agmatine + CO2 [RHEA:17641]

Pathway: agmatine biosynthesis (amine and polyamine biosynthesis) in Trichormus variabilis SAG 1403-4b.
